Ether lipid metabolism - Acidiferrobacter thiooxydans
KEGG pathway aty00565
Organism: Acidiferrobacter thiooxydans (Prokaryotes > Bacteria > other Gammaproteobacteria > Acidiferrobacter)
Projected from a reference pathway through KEGG orthologs, so not all of it need apply to this organism.
Only part of this genome's gene assignments is listed here.
Class: Metabolism > Lipid metabolism

Reactions
- O-1-Alk-1-enyl-2-acyl-sn-glycero-3-phosphoethanolamine => 2-Acyl-1-(1-alkenyl)-sn-glycero-3-phosphate. O-1-Alk-1-enyl-2-acyl-sn-glycero-3-phosphoethanolamine + H2O <=> 2-Acyl-1-(1-alkenyl)-sn-glycero-3-phosphate + Ethanolamine (R07385, EC 3.1.4.4). Catalysed by phospholipase D1/2: A9R16_009610.
